RNA polymerase - Methanothrix harundinacea
KEGG pathway mhi03020
Organism: Methanothrix harundinacea (Prokaryotes > Archaea > Methanobacteriota > Methanothrix)
Projected from a reference pathway through KEGG orthologs, so not all of it need apply to this organism.
Class: Genetic Information Processing > Transcription

Genes:
Mhar_0382: DNA-directed RNA polymerase subunit B' [K03044; EC 2.7.7.6]
Mhar_0381: DNA-directed RNA polymerase, subunit B' [K03045; EC 2.7.7.6]
Mhar_0383: DNA-directed RNA polymerase subunit A' [K03041; EC 2.7.7.6]
Mhar_0384: DNA-directed RNA polymerase subunit A'' [K03042; EC 2.7.7.6]
Mhar_0810: DNA-directed RNA polymerase subunit D [K03047; EC 2.7.7.6]
Mhar_1313: DNA-directed RNA polymerase subunit L [K03056; EC 2.7.7.6]
Mhar_1911: DNA-directed RNA polymerase, subunit E' [K03049; EC 2.7.7.6]
Mhar_0817: DNA-directed RNA polymerase, subunit F [K03051; EC 2.7.7.6]
Mhar_0380: DNA-directed RNA polymerase subunit H [K03053; EC 2.7.7.6]
Mhar_0980: hypothetical protein [K03055; EC 2.7.7.6]
Mhar_2159: DNA-directed RNA polymerase subunit P [K03059; EC 2.7.7.6]
